NAD(+) biosynthesis in Rubritalea profundi

Class: Cofactor biosynthesis. Proteins placed by automatic annotation (unreviewed entries).

Sub-pathway: iminoaspartate from L-aspartate (oxidase route)
Step 1 of 1: L-aspartate oxidase (EC 1.4.3.16). Genes: BSZ32_16715 (A0A2S7U6M6)
  L-aspartate + O2 = iminosuccinate + H2O2 [RHEA:25876]

Sub-pathway: quinolinate from iminoaspartate
Step 1 of 1: quinolinate synthase (EC 2.5.1.72). Genes: BSZ32_09015 (A0A2S7U1Z4)
  iminosuccinate + dihydroxyacetone phosphate = quinolinate + phosphate + 2 H2O + H(+) [RHEA:25888]

Sub-pathway: nicotinate D-ribonucleotide from quinolinate
Step 1 of 1: nicotinate-nucleotide diphosphorylase (carboxylating) (EC 2.4.2.19). Genes: BSZ32_15765 (A0A2S7U6F8)
  nicotinate beta-D-ribonucleotide + CO2 + diphosphate = quinolinate + 5-phospho-alpha-D-ribose 1-diphosphate + 2 H(+) [RHEA:12733]

Sub-pathway: deamido-NAD(+) from nicotinate D-ribonucleotide
Step 1 of 1: nicotinate-nucleotide adenylyltransferase (EC 2.7.7.18). Genes: nadD (BSZ32_16795, A0A2S7U647)
  nicotinate beta-D-ribonucleotide + ATP + H(+) = deamido-NAD(+) + diphosphate [RHEA:22860]

Sub-pathway: NAD(+) from deamido-NAD(+) (L-Gln route)
Step 1 of 1: NAD(+) synthase (glutamine-hydrolyzing) (EC 6.3.5.1). Genes: nadE (BSZ32_16380, A0A2S7U4G8), BSZ32_16655 (A0A2S7U680)
  deamido-NAD(+) + L-glutamine + ATP + H2O = L-glutamate + AMP + diphosphate + NAD(+) + H(+) [RHEA:24384]
